L-threonine biosynthesis in Sporocytophaga myxococcoides

Class: Amino-acid biosynthesis. Proteins placed by automatic annotation (unreviewed entries).

Sub-pathway: L-threonine from L-aspartate
Step 1 of 5: aspartate kinase (EC 2.7.2.4); homoserine dehydrogenase (EC 1.1.1.3). Genes: MYP_1179 (A0A098LAI2)
  L-aspartate + ATP = 4-phospho-L-aspartate + ADP [RHEA:23776]
  L-homoserine + NAD(+) = L-aspartate 4-semialdehyde + NADH + H(+) [RHEA:15757]
  L-homoserine + NADP(+) = L-aspartate 4-semialdehyde + NADPH + H(+) [RHEA:15761]
Step 2 of 5: aspartate-semialdehyde dehydrogenase (EC 1.2.1.11). Genes: asd (MYP_961, A0A098LBG9)
  L-aspartate 4-semialdehyde + phosphate + NADP(+) = 4-phospho-L-aspartate + NADPH + H(+) [RHEA:24284]
Step 4 of 5: homoserine kinase (EC 2.7.1.39). Genes: thrB (MYP_1180, A0A098LBZ7)
  L-homoserine + ATP = O-phospho-L-homoserine + ADP + H(+) [RHEA:13985]
Step 5 of 5: threonine synthase (EC 4.2.3.1). Genes: MYP_1181 (A0A098LCQ5)
  O-phospho-L-homoserine + H2O = L-threonine + phosphate [RHEA:10840]
